Myo-inositol degradation into D-glucuronate in Dendrothele bispora CBS 962.96

Class: Polyol metabolism. Proteins placed by automatic annotation (unreviewed entries).

Sub-pathway: D-glucuronate from myo-inositol
Step 1 of 1: inositol oxygenase (EC 1.13.99.1). Genes: K435DRAFT_782394 (A0A4S8LF49)
  myo-inositol + O2 = D-glucuronate + H2O + H(+) [RHEA:23696]
